A KEGG organism pathway
Organism: Apaloderma vittatum (bar-tailed trogon) (Eukaryotes > Animals > Birds > other Telluraves)
Projected from a reference pathway through KEGG orthologs, so not all of it need apply to this organism.

Reaction sequence 1
1) sn-Glycerol 3-phosphate => 1-Acyl-sn-glycerol 3-phosphate. sn-Glycerol 3-phosphate + Acyl-CoA <=> 1-Acyl-sn-glycerol 3-phosphate + CoA (R00851, EC 2.3.1.15). Catalysed by glycerol-3-phosphate O-acyltransferase 1/2: GPAM (104278153); glycerol-3-phosphate O-acyltransferase 3/4: GPAT3 (104267921), 104269642, GPAT4 (104270373).
2) 1-Acyl-sn-glycerol 3-phosphate => Phosphatidate. Phosphatidate + CoA <=> 1-Acyl-sn-glycerol 3-phosphate + Acyl-CoA (R02241, EC 2.3.1.51). Catalysed by lysophosphatidate acyltransferase: 104268420, 104269490, AGPAT2 (104273502); lysocardiolipin and lysophospholipid acyltransferase: LCLAT1 (104270225); lysophospholipid acyltransferase 1/2: MBOAT2 (104277133), MBOAT1 (104281414); lysophosphatidic acid acyltransferase / lysophosphatidylinositol acyltransferase: AGPAT4 (104269149), AGPAT3 (104281428); lysophosphatidiate acyltransferase: 104277063.
3) Phosphatidate => 1,2-Diacyl-sn-glycerol. Phosphatidate + H2O <=> 1,2-Diacyl-sn-glycerol + Orthophosphate (R02239, EC 3.1.3.4). Catalysed by phospholipid phosphatase: PLPP3 (104270051), 104274217, 104276948; phosphatidate phosphatase LPIN: LPIN1 (104268477), LPIN2 (104270435); diacylglycerol diphosphate phosphatase / phosphatidate phosphatase: 104276523, 104279880.
4) 1,2-Diacyl-sn-glycerol => Triacylglycerol. Triacylglycerol + CoA <=> 1,2-Diacyl-sn-glycerol + Acyl-CoA (R02251, EC 2.3.1.20). Catalysed by diacylglycerol O-acyltransferase 2: DGAT2 (104268809).

Reaction sequence 2
1) Triacylglycerol => 1,2-Diacyl-sn-glycerol. Triacylglycerol + H2O <=> 1,2-Diacyl-sn-glycerol + Fatty acid (R02250, EC 3.1.1.3). Catalysed by bile salt-stimulated lipase: CEL (104267432); pancreatic triacylglycerol lipase: 104272437; pancreatic lipase-related protein 3: 104269492, 104270585; patatin-like phospholipase domain-containing protein 2: 104276410, PNPLA2 (104278299); hepatic triacylglycerol lipase: LIPC (104275378); endothelial lipase: LIPG (104278010).
2) 1,2-Diacyl-sn-glycerol => 1-Acylglycerol. 1,2-Diacyl-sn-glycerol + H2O <=> 1-Acylglycerol + Fatty acid (R02687, EC 3.1.1.3). Catalysed by bile salt-stimulated lipase: CEL; pancreatic triacylglycerol lipase: 104272437; pancreatic lipase-related protein 3: 104269492, 104270585; patatin-like phospholipase domain-containing protein 2: 104276410, PNPLA2; hepatic triacylglycerol lipase: LIPC; endothelial lipase: LIPG.
3) 1-Acylglycerol => Glycerol. 1-Acylglycerol + H2O <=> Glycerol + Fatty acid (R01351, EC 3.1.1.23). Catalysed by acylglycerol lipase: MGLL (104276352).

Further reactions
* Glycerol => sn-Glycerol 3-phosphate. ATP + Glycerol <=> ADP + sn-Glycerol 3-phosphate (R00847, EC 2.7.1.30). Catalysed by glycerol kinase: GK (104273040).
* 1-Acylglycerol => 1-Acyl-sn-glycerol 3-phosphate. ATP + 1-Acylglycerol <=> ADP + 1-Acyl-sn-glycerol 3-phosphate (R02757, EC 2.7.1.94). Catalysed by acylglycerol kinase: AGK (104268758).
* 1-Acylglycerol => 1,2-Diacyl-sn-glycerol. Acyl-CoA + 1-Acylglycerol <=> CoA + 1,2-Diacyl-sn-glycerol (R03755, EC 2.3.1.22). Catalysed by 2-acylglycerol O-acyltransferase 2: 104271495; 2-acylglycerol O-acyltransferase 1: MOGAT1 (104272572).
* 1,2-Diacyl-sn-glycerol => Phosphatidate. ATP + 1,2-Diacyl-sn-glycerol <=> ADP + Phosphatidate (R02240, EC 2.7.1.107). Catalysed by diacylglycerol kinase (ATP): DGKH (104273034), 104274612, 104275448, 104279568, DGKQ (104280436), DGKZ (104281394).
* Digalactosyl-diacylglycerol => 1,2-Diacyl-3-beta-D-galactosyl-sn-glycerol. Digalactosyl-diacylglycerol + H2O <=> 1,2-Diacyl-3-beta-D-galactosyl-sn-glycerol + D-Galactose (R04470, EC 3.2.1.22). Catalysed by alpha-galactosidase: GLA (104279602).
* Triacylglycerol => Fatty acid + 1,2-Diacyl-sn-glycerol. Glycerol + Fatty acid <=> Triacylglycerol (R01350, EC 3.1.1.34). Catalysed by lipoprotein lipase: LPL (104270889).
* 1-Acylglycerol => 1,2-Diacyl-sn-glycerol. 2,3-Dehydroacyl-CoA + 1-Acylglycerol <=> CoA + 1,2-Diacyl-sn-glycerol (R03756, EC 2.3.1.22). Catalysed by 2-acylglycerol O-acyltransferase 2: 104271495; 2-acylglycerol O-acyltransferase 1: MOGAT1.
* Glycerol <=> D-Glyceraldehyde. Glycerol + NAD+ <=> D-Glyceraldehyde + NADH + H+ (R01036, EC 1.1.1.21). Catalysed by aldehyde reductase: 104267593, AKR1B10 (104267595), 104267956, 104277189.
* D-Glyceraldehyde <=> D-Glycerate. D-Glyceraldehyde + NAD+ + H2O <=> D-Glycerate + NADH + H+ (R01752, EC 1.2.1.3). Catalysed by aldehyde dehydrogenase (NAD+): ALDH2 (104268031), ALDH3A2 (104270959); aldehyde dehydrogenase family 9 member A1: ALDH9A1 (104270405); aldehyde dehydrogenase family 7 member A1: ALDH7A1 (104268179).
* D-Glycerate => 2-Phospho-D-glycerate. D-Glycerate + ATP <=> 2-Phospho-D-glycerate + ADP (R08572, EC 2.7.1.165). Catalysed by glycerate 2-kinase: GLYCTK (104278399).
* Glycerol <=> D-Glyceraldehyde. Glycerol + NADP+ <=> D-Glyceraldehyde + NADPH + H+ (R01041, EC 1.1.1.2, 1.1.1.21). Catalysed by alcohol dehydrogenase (NADP+): AKR1A1 (104280737); aldehyde reductase: 104267593, AKR1B10, 104267956, 104277189.

Compounds on the reference map, across all species
UDP-glucose; Acyl-CoA; sn-Glycerol 3-phosphate; D-Glucose 1-phosphate; Glycerone phosphate; Glycerol; Fatty acid; Acyl-[acyl-carrier protein]; Glycerone; 3-Phospho-D-glycerate; D-Glycerate; Phosphatidate; Triacylglycerol; D-Glyceraldehyde; 2-Phospho-D-glycerate; 1,2-Diacyl-sn-glycerol; 1-Acyl-sn-glycerol 3-phosphate; 3-Hydroxypropanal; 1-Acylglycerol; Acyl phosphate; Propane-1,3-diol; 1,2-Diacyl-3-beta-D-galactosyl-sn-glycerol; 3-D-Glucosyl-1,2-diacylglycerol; 2-Acyl-3-O-(beta-D-galactosyl)-sn-glycerol; 1,2-Diacyl-3-[3-(alpha-D-N-acetylneuraminyl)-beta-D-galactosyl]-sn-glycerol; 3-beta-D-Galactosyl-sn-glycerol; Digalactosyl-diacylglycerol; Acyl1-monogalactosyl-diacylglycerol; Diglucosyldiacylglycerol; Glycerophosphoglycoglycerolipid; Lipoteichoic acid; 1,2-Diacyl-3-alpha-D-glucosyl-sn-glycerol; alpha-Kojibiosyldiacylglycerol; UDP-6-sulfoquinovose; Sulfoquinovosyldiacylglycerol; Glycerophosphoglycoglycerolipid; Lipoteichoic acid; 1,2-Diacyl-3-O-[beta-D-galactosyl-(1->6)-beta-D-galactosyl]-sn-glycerol

The pathway described above: Glycerolipid metabolism - Apaloderma vittatum (bar-tailed trogon)
KEGG pathway avit00561
Class: Metabolism > Lipid metabolism

Modules complete in this genome
* Acylglycerol degradation (M00098)
* Triacylglycerol biosynthesis (M00089)

Related pathways
* Glycolysis / Gluconeogenesis; Fatty acid degradation; Glycerophospholipid metabolism
